# Monobactam biosynthesis - Arachidicoccus ginsenosidimutans
KEGG pathway arb00261
Organism: Arachidicoccus ginsenosidimutans (Prokaryotes > Bacteria > Bacteroidota > Arachidicoccus)
Derived from the reference map by orthology, which does not show that the pathway is active here.
Class: Metabolism > Biosynthesis of other secondary metabolites

Monobactams are beta-lactam antibiotics containing a monocyclic beta-lactam nucleus, which is structurally different from penicillin and cephalosporin core structures with another fused ring. This diagram shows biosynthesis of nocardicin A, a naturally occurring monobactam, via the pentapeptide formed by condensation of L-4-hydroxyphenylglycine (L-pHPG), L-arginine and L-serine. Other naturally occurring monobactams are also shown but the biosynthetic pathway is not yet fully characterized. Sulfazecin and other 3-aminomonobactamic acid derivatives are derived from serine or threonine, and tabtoxinine-beta-lactam is a phytotoxin. Aztreonam, a synthetic monobactam originally isolated as SQ 26,180 from Chromobacterium violaceum, is the first clinically used monobactam.

Reactions
* L-Aspartate => 4-Phospho-L-aspartate. ATP + L-Aspartate <=> ADP + 4-Phospho-L-aspartate (R00480, EC 2.7.2.4). Catalysed by aspartate kinase: A9P82_00315, A9P82_08140; bifunctional aspartokinase / homoserine dehydrogenase 1: A9P82_05225.
* Sulfate => Adenylyl sulfate. ATP + Sulfate <=> Diphosphate + Adenylyl sulfate (R00529, EC 2.7.7.4). Catalysed by sulfate adenylyltransferase subunit 1: A9P82_09380; sulfate adenylyltransferase subunit 2: A9P82_09375.
* Pyruvate + L-Aspartate 4-semialdehyde => (2S,4S)-4-Hydroxy-2,3,4,5-tetrahydrodipicolinate. L-Aspartate 4-semialdehyde + Pyruvate <=> (2S,4S)-4-Hydroxy-2,3,4,5-tetrahydrodipicolinate + H2O (R10147, EC 4.3.3.7). Catalysed by 4-hydroxy-tetrahydrodipicolinate synthase: A9P82_07350.
* (2S,4S)-4-Hydroxy-2,3,4,5-tetrahydrodipicolinate => 2,3,4,5-Tetrahydrodipicolinate. 2,3,4,5-Tetrahydrodipicolinate + NAD+ + H2O <=> (2S,4S)-4-Hydroxy-2,3,4,5-tetrahydrodipicolinate + NADH + H+ (R04198, EC 1.17.1.8). Catalysed by 4-hydroxy-tetrahydrodipicolinate reductase: A9P82_09250.
* (2S,4S)-4-Hydroxy-2,3,4,5-tetrahydrodipicolinate => 2,3,4,5-Tetrahydrodipicolinate. 2,3,4,5-Tetrahydrodipicolinate + NADP+ + H2O <=> (2S,4S)-4-Hydroxy-2,3,4,5-tetrahydrodipicolinate + NADPH + H+ (R04199, EC 1.17.1.8). Catalysed by 4-hydroxy-tetrahydrodipicolinate reductase: A9P82_09250.

Other genes on the map
* A9P82_03945: aspartate-semialdehyde dehydrogenase [K00133; EC 1.2.1.11]

Compounds on the reference map, across all species
S-Adenosyl-L-methionine; Pyruvate; L-Aspartate; Sulfate; L-Arginine; L-Serine; L-Tyrosine; L-Threonine; Adenylyl sulfate; L-Aspartate 4-semialdehyde; Isonocardicin A; 3-(4-Hydroxyphenyl)pyruvate; Nocardicin E; Nocardicin A; 4-Phospho-L-aspartate; (S)-4-Hydroxymandelate; 4-Hydroxyphenylglyoxylate; 2,3,4,5-Tetrahydrodipicolinate; N-Acetyl-L-2-amino-6-oxopimelate; L-4-Hydroxyphenylglycine; SQ 26180; Nocardicin C; Isonocardicin C; Nocardicin G; (2S,4S)-4-Hydroxy-2,3,4,5-tetrahydrodipicolinate; C20911; C20912; C20913; C20914; C20915; C20916; Tabtoxin; Tabtoxinine-beta-lactam; Isotabtoxin; Tabtoxinine-delta-lactam; N1-Acetyl-tabtoxinine-beta-lactam; Sulfazecin; MM 42842; 3alpha-Hydroxy-3-aminoacylmonobactamic acid

Related pathways
* Alanine, aspartate and glutamate metabolism; Glycine, serine and threonine metabolism; Lysine biosynthesis; Phenylalanine, tyrosine and tryptophan biosynthesis
